Organism: Fragaria x ananassa
Source: PlantRegMap
Method: promoter scan with the factor's binding motif, no further support

Genes with the motif in their promoter (701):
FANhyb_icon00000149_a.1.g00001.1 FANhyb_icon00000191_a.1.g00001.1 FANhyb_icon00000310_a.1.g00001.1 FANhyb_icon00000397_a.1.g00001.1 FANhyb_icon00000454_a.1.g00001.1 FANhyb_icon00000467_a.1.g00001.1 FANhyb_icon00000543_a.1.g00001.1 FANhyb_icon00000610_a.1.g00001.1 FANhyb_icon00000663_a.1.g00001.1 FANhyb_icon00000709_a.1.g00001.1 FANhyb_icon00000719_a.1.g00001.1 FANhyb_icon00000814_a.1.g00001.1 FANhyb_icon00000839_a.1.g00001.1 FANhyb_icon00000901_a.1.g00001.1 FANhyb_icon00000965_a.1.g00001.1 FANhyb_icon00001001_a.1.g00001.1 FANhyb_icon00001125_a.1.g00001.1 FANhyb_icon00001133_a.1.g00001.1 FANhyb_icon00001192_a.1.g00001.1 FANhyb_icon00001328_a.1.g00001.1 FANhyb_icon00001369_a.1.g00001.1 FANhyb_icon00001527_a.1.g00001.1 FANhyb_icon00001579_a.1.g00001.1 FANhyb_icon00001662_a.1.g00001.1 FANhyb_icon00001746_a.1.g00001.1
FANhyb_icon00001799_a.1.g00001.1 FANhyb_icon00001851_a.1.g00001.1 FANhyb_icon00001851_a.1.g00002.1 FANhyb_icon00002006_a.1.g00001.1 FANhyb_icon00002269_a.1.g00001.1 FANhyb_icon00002316_a.1.g00001.1 FANhyb_icon00002319_a.1.g00001.1 FANhyb_icon00002513_a.1.g00001.1 FANhyb_icon00002913_a.1.g00001.1 FANhyb_icon00003071_a.1.g00001.1 FANhyb_icon00003072_a.1.g00001.1 FANhyb_icon00003075_a.1.g00001.1 FANhyb_icon00003123_a.1.g00001.1 FANhyb_icon00003201_a.1.g00001.1 FANhyb_icon00003201_a.1.g00002.1 FANhyb_icon00003208_a.1.g00001.1 FANhyb_icon00003216_a.1.g00001.1 FANhyb_icon00003354_a.1.g00001.1 FANhyb_icon00003415_a.1.g00001.1 FANhyb_icon00003875_a.1.g00001.1 FANhyb_icon00004071_a.1.g00001.1 FANhyb_icon00004260_a.1.g00001.1 FANhyb_icon00004765_a.1.g00001.1 FANhyb_icon00004858_a.1.g00001.1 FANhyb_icon00004874_a.1.g00001.1
FANhyb_icon00004946_a.1.g00001.1 FANhyb_icon00005212_a.1.g00001.1 FANhyb_icon00005794_a.1.g00001.1 FANhyb_icon00005812_a.1.g00001.1 FANhyb_icon00005871_a.1.g00001.1 FANhyb_icon00005983_a.1.g00001.1 FANhyb_icon00006024_a.1.g00001.1 FANhyb_icon00006576_a.1.g00001.1 FANhyb_icon00006898_a.1.g00001.1 FANhyb_icon00007233_a.1.g00001.1 FANhyb_icon00007313_a.1.g00001.1 FANhyb_icon00007761_a.1.g00001.1 FANhyb_icon00007836_a.1.g00001.1 FANhyb_icon00007862_a.1.g00001.1 FANhyb_icon00007937_a.1.g00001.1 FANhyb_icon00008080_a.1.g00001.1 FANhyb_icon00008271_a.1.g00001.1 FANhyb_icon00008467_a.1.g00001.1 FANhyb_icon00008590_a.1.g00001.1 FANhyb_icon00008750_a.1.g00001.1 FANhyb_icon00008752_a.1.g00001.1 FANhyb_icon00009335_a.1.g00001.1 FANhyb_icon00009421_a.1.g00001.1 FANhyb_icon00009730_a.1.g00001.1 FANhyb_icon00009859_a.1.g00001.1
FANhyb_icon00010227_a.1.g00001.1 FANhyb_icon00010517_a.1.g00001.1 FANhyb_icon00010874_a.1.g00001.1 FANhyb_icon00011021_a.1.g00001.1 FANhyb_icon00012138_a.1.g00001.1 FANhyb_icon00012141_a.1.g00001.1 FANhyb_icon00012372_a.1.g00001.1 FANhyb_icon00012664_a.1.g00001.1 FANhyb_icon00012940_a.1.g00001.1 FANhyb_icon00013356_a.1.g00001.1 FANhyb_icon00013879_a.1.g00001.1 FANhyb_icon00013953_a.1.g00001.1 FANhyb_icon00014047_a.1.g00001.1 FANhyb_icon00014051_a.1.g00001.1 FANhyb_icon00014159_a.1.g00001.1 FANhyb_icon00014218_a.1.g00001.1 FANhyb_icon00014357_a.1.g00001.1 FANhyb_icon00014518_a.1.g00001.1 FANhyb_icon00014560_a.1.g00001.1 FANhyb_icon00014574_a.1.g00001.1 FANhyb_icon00014667_a.1.g00001.1 FANhyb_icon00015176_a.1.g00001.1 FANhyb_icon00015249_a.1.g00001.1 FANhyb_icon00015343_a.1.g00001.1 FANhyb_icon00015450_a.1.g00001.1
FANhyb_icon00015479_a.1.g00001.1 FANhyb_icon00015641_a.1.g00001.1 FANhyb_icon00015669_a.1.g00001.1 FANhyb_icon00015674_a.1.g00001.1 FANhyb_icon00015912_a.1.g00001.1 FANhyb_icon00016116_a.1.g00001.1 FANhyb_icon00016755_a.1.g00001.1 FANhyb_icon00016777_a.1.g00002.1 FANhyb_icon00016969_a.1.g00001.1 FANhyb_icon00017015_a.1.g00001.1 FANhyb_icon00017123_a.1.g00001.1 FANhyb_icon00017728_a.1.g00001.1 FANhyb_icon00018061_a.1.g00001.1 FANhyb_icon00018379_a.1.g00001.1 FANhyb_icon00019331_a.1.g00001.1 FANhyb_icon00020114_a.1.g00001.1 FANhyb_icon00020631_a.1.g00001.1 FANhyb_icon00020725_a.1.g00001.1 FANhyb_icon00020738_a.1.g00001.1 FANhyb_icon00020946_a.1.g00001.1 FANhyb_icon00021537_a.1.g00001.1 FANhyb_icon00021592_a.1.g00001.1 FANhyb_icon00021932_a.1.g00001.1 FANhyb_icon00022873_a.1.g00001.1 FANhyb_icon00023342_a.1.g00001.1
FANhyb_icon00023505_a.1.g00001.1 FANhyb_icon00023819_a.1.g00001.1 FANhyb_icon00023930_a.1.g00001.1 FANhyb_icon00024430_a.1.g00001.1 FANhyb_icon00024457_a.1.g00001.1 FANhyb_icon00026122_a.1.g00001.1 FANhyb_icon00026356_a.1.g00001.1 FANhyb_icon00026507_a.1.g00001.1 FANhyb_icon00028060_a.1.g00001.1 FANhyb_icon00028094_a.1.g00001.1 FANhyb_icon00028712_a.1.g00001.1 FANhyb_icon00029273_a.1.g00001.1 FANhyb_icon00030205_a.1.g00001.1 FANhyb_icon00031546_a.1.g00001.1 FANhyb_icon00031642_a.1.g00001.1 FANhyb_icon00031913_a.1.g00001.1 FANhyb_icon00032673_a.1.g00001.1 FANhyb_icon00032835_a.1.g00001.1 FANhyb_icon00033555_a.1.g00001.1 FANhyb_icon00033651_a.1.g00001.1 FANhyb_icon00033859_a.1.g00001.1 FANhyb_icon00034296_a.1.g00001.1 FANhyb_icon00034549_a.1.g00001.1 FANhyb_icon00034756_a.1.g00001.1 FANhyb_icon00034769_a.1.g00001.1
FANhyb_icon00035571_a.1.g00001.1 FANhyb_icon00036331_a.1.g00001.1 FANhyb_icon00036684_a.1.g00001.1 FANhyb_icon00037597_a.1.g00001.1 FANhyb_icon00038019_a.1.g00001.1 FANhyb_icon00038233_a.1.g00001.1 FANhyb_icon00038318_a.1.g00001.1 FANhyb_icon00041801_a.1.g00001.1 FANhyb_icon00043291_a.1.g00001.1 FANhyb_icon00044342_a.1.g00001.1 FANhyb_icon00044898_a.1.g00001.1 FANhyb_icon00050619_a.1.g00001.1 FANhyb_icon00051294_a.1.g00001.1 FANhyb_icon00051871_a.1.g00001.1 FANhyb_icon00052740_a.1.g00001.1 FANhyb_icon00053922_a.1.g00001.1 FANhyb_icon00054171_a.1.g00001.1 FANhyb_icon13773961_s.1.g00001.1 FANhyb_icon14427309_s.1.g00001.1 FANhyb_icon15052689_s.1.g00001.1 FANhyb_icon15070359_s.1.g00001.1 FANhyb_icon15285523_r.1.g00001.1 FANhyb_icon15334895_s.1.g00001.1 FANhyb_icon15740896_o.1.g00001.1 FANhyb_icon15918196_s.1.g00001.1
FANhyb_icon15918198_s.1.g00001.1 FANhyb_icon17043354_o.1.g00001.1 FANhyb_icon17957561_s.1.g00001.1 FANhyb_icon18086273_s.1.g00001.1 FANhyb_icon18156345_s.1.g00001.1 FANhyb_icon18450875_o.1.g00001.1 FANhyb_icon18683559_s.1.g00001.1 FANhyb_icon18733453_o.1.g00001.1 FANhyb_icon18734897_o.1.g00001.1 FANhyb_icon18743551_s.1.g00001.1 FANhyb_icon18874395_o.1.g00001.1 FANhyb_icon19012725_s.1.g00001.1 FANhyb_icon19169355_s.1.g00001.1 FANhyb_icon19182953_s.1.g00001.1 FANhyb_icon19261215_o.1.g00002.1 FANhyb_icon19310313_s.1.g00001.1 FANhyb_icon19377063_s.1.g00001.1 FANhyb_icon19399349_s.1.g00001.1 FANhyb_icon19459271_s.1.g00001.1 FANhyb_icon19511043_s.1.g00001.1 FANhyb_icon19653901_s.1.g00001.1 FANhyb_icon19743693_s.1.g00001.1 FANhyb_icon19776655_s.1.g00001.1 FANhyb_icon19800697_s.1.g00001.1 FANhyb_icon19898827_s.1.g00001.1
FANhyb_icon19968091_s.1.g00001.1 FANhyb_icon19993837_s.1.g00001.1 FANhyb_icon20162693_s.1.g00001.1 FANhyb_icon20188833_s.1.g00001.1 FANhyb_icon20227833_s.1.g00001.1 FANhyb_icon20504265_s.1.g00001.1 FANhyb_iscf00347930_s.1.g00001.1 FANhyb_iscf00351964_s.1.g00001.1 FANhyb_iscf00360870_s.1.g00001.1 FANhyb_rscf00000002.1.g00038.1 FANhyb_rscf00000003.1.g00040.1 FANhyb_rscf00000003.1.g00044.1 FANhyb_rscf00000003.1.g00046.1 FANhyb_rscf00000004.1.g00006.1 FANhyb_rscf00000005.1.g00049.1 FANhyb_rscf00000008.1.g00012.1 FANhyb_rscf00000008.1.g00036.1 FANhyb_rscf00000009.1.g00009.1 FANhyb_rscf00000009.1.g00010.1 FANhyb_rscf00000009.1.g00013.1 FANhyb_rscf00000009.1.g00015.1 FANhyb_rscf00000010.1.g00030.1 FANhyb_rscf00000011.1.g00031.1 FANhyb_rscf00000012.1.g00019.1 FANhyb_rscf00000013.1.g00005.1
FANhyb_rscf00000017.1.g00017.1 FANhyb_rscf00000017.1.g00034.1 FANhyb_rscf00000017.1.g00035.1 FANhyb_rscf00000021.1.g00033.1 FANhyb_rscf00000024.1.g00030.1 FANhyb_rscf00000025.1.g00032.1 FANhyb_rscf00000026.1.g00007.1 FANhyb_rscf00000026.1.g00021.1 FANhyb_rscf00000026.1.g00024.1 FANhyb_rscf00000029.1.g00016.1 FANhyb_rscf00000030.1.g00007.1 FANhyb_rscf00000030.1.g00011.1 FANhyb_rscf00000031.1.g00012.1 FANhyb_rscf00000031.1.g00014.1 FANhyb_rscf00000032.1.g00017.1 FANhyb_rscf00000035.1.g00020.1 FANhyb_rscf00000036.1.g00006.1 FANhyb_rscf00000036.1.g00008.1 FANhyb_rscf00000036.1.g00021.1 FANhyb_rscf00000037.1.g00006.1 FANhyb_rscf00000040.1.g00027.1 FANhyb_rscf00000040.1.g00028.1 FANhyb_rscf00000042.1.g00026.1 FANhyb_rscf00000045.1.g00014.1 FANhyb_rscf00000045.1.g00021.1
FANhyb_rscf00000045.1.g00026.1 FANhyb_rscf00000045.1.g00027.1 FANhyb_rscf00000047.1.g00012.1 FANhyb_rscf00000049.1.g00018.1 FANhyb_rscf00000049.1.g00022.1 FANhyb_rscf00000050.1.g00006.1 FANhyb_rscf00000051.1.g00017.1 FANhyb_rscf00000052.1.g00004.1 FANhyb_rscf00000052.1.g00017.1 FANhyb_rscf00000053.1.g00002.1 FANhyb_rscf00000053.1.g00017.1 FANhyb_rscf00000053.1.g00018.1 FANhyb_rscf00000053.1.g00024.1 FANhyb_rscf00000055.1.g00026.1 FANhyb_rscf00000055.1.g00027.1 FANhyb_rscf00000057.1.g00012.1 FANhyb_rscf00000062.1.g00005.1 FANhyb_rscf00000062.1.g00018.1 FANhyb_rscf00000062.1.g00019.1 FANhyb_rscf00000063.1.g00007.1 FANhyb_rscf00000063.1.g00022.1 FANhyb_rscf00000065.1.g00008.1 FANhyb_rscf00000065.1.g00009.1 FANhyb_rscf00000065.1.g00022.1 FANhyb_rscf00000066.1.g00006.1
FANhyb_rscf00000071.1.g00008.1 FANhyb_rscf00000072.1.g00002.1 FANhyb_rscf00000073.1.g00014.1 FANhyb_rscf00000075.1.g00005.1 FANhyb_rscf00000075.1.g00025.1 FANhyb_rscf00000078.1.g00008.1 FANhyb_rscf00000079.1.g00013.1 FANhyb_rscf00000081.1.g00019.1 FANhyb_rscf00000082.1.g00015.1 FANhyb_rscf00000082.1.g00016.1 FANhyb_rscf00000084.1.g00006.1 FANhyb_rscf00000084.1.g00019.1 FANhyb_rscf00000086.1.g00005.1 FANhyb_rscf00000094.1.g00016.1 FANhyb_rscf00000094.1.g00019.1 FANhyb_rscf00000094.1.g00020.1 FANhyb_rscf00000095.1.g00022.1 FANhyb_rscf00000096.1.g00006.1 FANhyb_rscf00000096.1.g00013.1 FANhyb_rscf00000097.1.g00003.1 FANhyb_rscf00000101.1.g00016.1 FANhyb_rscf00000105.1.g00001.1 FANhyb_rscf00000110.1.g00006.1 FANhyb_rscf00000113.1.g00014.1 FANhyb_rscf00000113.1.g00021.1
FANhyb_rscf00000121.1.g00011.1 FANhyb_rscf00000123.1.g00021.1 FANhyb_rscf00000124.1.g00002.1 FANhyb_rscf00000126.1.g00001.1 FANhyb_rscf00000126.1.g00014.1 FANhyb_rscf00000126.1.g00015.1 FANhyb_rscf00000127.1.g00008.1 FANhyb_rscf00000132.1.g00011.1 FANhyb_rscf00000138.1.g00004.1 FANhyb_rscf00000144.1.g00005.1 FANhyb_rscf00000144.1.g00012.1 FANhyb_rscf00000145.1.g00009.1 FANhyb_rscf00000148.1.g00005.1 FANhyb_rscf00000148.1.g00006.1 FANhyb_rscf00000154.1.g00017.1 FANhyb_rscf00000157.1.g00016.1 FANhyb_rscf00000158.1.g00008.1 FANhyb_rscf00000164.1.g00014.1 FANhyb_rscf00000164.1.g00015.1 FANhyb_rscf00000164.1.g00017.1 FANhyb_rscf00000165.1.g00012.1 FANhyb_rscf00000175.1.g00005.1 FANhyb_rscf00000176.1.g00001.1 FANhyb_rscf00000176.1.g00003.1 FANhyb_rscf00000176.1.g00010.1
FANhyb_rscf00000180.1.g00006.1 FANhyb_rscf00000180.1.g00007.1 FANhyb_rscf00000183.1.g00008.1 FANhyb_rscf00000185.1.g00009.1 FANhyb_rscf00000186.1.g00012.1 FANhyb_rscf00000187.1.g00004.1 FANhyb_rscf00000187.1.g00014.1 FANhyb_rscf00000190.1.g00002.1 FANhyb_rscf00000193.1.g00006.1 FANhyb_rscf00000194.1.g00002.1 FANhyb_rscf00000194.1.g00008.1 FANhyb_rscf00000194.1.g00012.1 FANhyb_rscf00000194.1.g00013.1 FANhyb_rscf00000198.1.g00001.1 FANhyb_rscf00000199.1.g00013.1 FANhyb_rscf00000204.1.g00007.1 FANhyb_rscf00000208.1.g00006.1 FANhyb_rscf00000212.1.g00013.1 FANhyb_rscf00000212.1.g00014.1 FANhyb_rscf00000212.1.g00023.1 FANhyb_rscf00000215.1.g00002.1 FANhyb_rscf00000217.1.g00008.1 FANhyb_rscf00000218.1.g00005.1 FANhyb_rscf00000219.1.g00015.1 FANhyb_rscf00000219.1.g00017.1
FANhyb_rscf00000224.1.g00014.1 FANhyb_rscf00000225.1.g00001.1 FANhyb_rscf00000229.1.g00002.1 FANhyb_rscf00000234.1.g00010.1 FANhyb_rscf00000238.1.g00010.1 FANhyb_rscf00000244.1.g00011.1 FANhyb_rscf00000249.1.g00007.1 FANhyb_rscf00000252.1.g00004.1 FANhyb_rscf00000252.1.g00005.1 FANhyb_rscf00000255.1.g00012.1 FANhyb_rscf00000256.1.g00003.1 FANhyb_rscf00000256.1.g00011.1 FANhyb_rscf00000266.1.g00007.1 FANhyb_rscf00000266.1.g00008.1 FANhyb_rscf00000276.1.g00006.1 FANhyb_rscf00000276.1.g00007.1 FANhyb_rscf00000277.1.g00005.1 FANhyb_rscf00000277.1.g00012.1 FANhyb_rscf00000279.1.g00008.1 FANhyb_rscf00000282.1.g00007.1 FANhyb_rscf00000287.1.g00009.1 FANhyb_rscf00000287.1.g00010.1 FANhyb_rscf00000289.1.g00006.1 FANhyb_rscf00000295.1.g00007.1 FANhyb_rscf00000297.1.g00004.1
FANhyb_rscf00000300.1.g00002.1 FANhyb_rscf00000300.1.g00003.1 FANhyb_rscf00000300.1.g00011.1 FANhyb_rscf00000300.1.g00014.1 FANhyb_rscf00000301.1.g00011.1 FANhyb_rscf00000306.1.g00009.1 FANhyb_rscf00000306.1.g00010.1 FANhyb_rscf00000307.1.g00001.1 FANhyb_rscf00000307.1.g00002.1 FANhyb_rscf00000310.1.g00011.1 FANhyb_rscf00000320.1.g00011.1 FANhyb_rscf00000327.1.g00006.1 FANhyb_rscf00000333.1.g00006.1 FANhyb_rscf00000333.1.g00008.1 FANhyb_rscf00000333.1.g00009.1 FANhyb_rscf00000335.1.g00013.1 FANhyb_rscf00000336.1.g00002.1 FANhyb_rscf00000343.1.g00001.1 FANhyb_rscf00000348.1.g00005.1 FANhyb_rscf00000348.1.g00006.1 FANhyb_rscf00000353.1.g00007.1 FANhyb_rscf00000353.1.g00008.1 FANhyb_rscf00000374.1.g00007.1 FANhyb_rscf00000382.1.g00011.1 FANhyb_rscf00000386.1.g00007.1
FANhyb_rscf00000387.1.g00002.1 FANhyb_rscf00000387.1.g00003.1 FANhyb_rscf00000389.1.g00008.1 FANhyb_rscf00000391.1.g00005.1 FANhyb_rscf00000392.1.g00001.1 FANhyb_rscf00000393.1.g00012.1 FANhyb_rscf00000395.1.g00001.1 FANhyb_rscf00000399.1.g00007.1 FANhyb_rscf00000399.1.g00009.1 FANhyb_rscf00000400.1.g00008.1 FANhyb_rscf00000401.1.g00007.1 FANhyb_rscf00000404.1.g00016.1 FANhyb_rscf00000405.1.g00008.1 FANhyb_rscf00000415.1.g00008.1 FANhyb_rscf00000426.1.g00006.1 FANhyb_rscf00000428.1.g00003.1 FANhyb_rscf00000437.1.g00001.1 FANhyb_rscf00000438.1.g00005.1 FANhyb_rscf00000439.1.g00005.1 FANhyb_rscf00000442.1.g00004.1 FANhyb_rscf00000447.1.g00006.1 FANhyb_rscf00000447.1.g00007.1 FANhyb_rscf00000451.1.g00002.1 FANhyb_rscf00000454.1.g00011.1 FANhyb_rscf00000458.1.g00001.1
FANhyb_rscf00000472.1.g00004.1 FANhyb_rscf00000478.1.g00008.1 FANhyb_rscf00000480.1.g00001.1 FANhyb_rscf00000489.1.g00008.1 FANhyb_rscf00000502.1.g00004.1 FANhyb_rscf00000504.1.g00005.1 FANhyb_rscf00000504.1.g00006.1 FANhyb_rscf00000507.1.g00004.1 FANhyb_rscf00000513.1.g00008.1 FANhyb_rscf00000520.1.g00004.1 FANhyb_rscf00000520.1.g00005.1 FANhyb_rscf00000523.1.g00009.1 FANhyb_rscf00000524.1.g00007.1 FANhyb_rscf00000529.1.g00005.1 FANhyb_rscf00000533.1.g00002.1 FANhyb_rscf00000538.1.g00002.1 FANhyb_rscf00000538.1.g00003.1 FANhyb_rscf00000539.1.g00001.1 FANhyb_rscf00000552.1.g00005.1 FANhyb_rscf00000555.1.g00010.1 FANhyb_rscf00000560.1.g00005.1 FANhyb_rscf00000565.1.g00007.1 FANhyb_rscf00000571.1.g00008.1 FANhyb_rscf00000576.1.g00003.1 FANhyb_rscf00000579.1.g00004.1
FANhyb_rscf00000581.1.g00004.1 FANhyb_rscf00000581.1.g00005.1 FANhyb_rscf00000589.1.g00003.1 FANhyb_rscf00000590.1.g00003.1 FANhyb_rscf00000597.1.g00007.1 FANhyb_rscf00000611.1.g00003.1 FANhyb_rscf00000611.1.g00007.1 FANhyb_rscf00000611.1.g00008.1 FANhyb_rscf00000614.1.g00006.1 FANhyb_rscf00000616.1.g00001.1 FANhyb_rscf00000618.1.g00001.1 FANhyb_rscf00000643.1.g00001.1 FANhyb_rscf00000657.1.g00003.1 FANhyb_rscf00000661.1.g00007.1 FANhyb_rscf00000661.1.g00008.1 FANhyb_rscf00000672.1.g00007.1 FANhyb_rscf00000676.1.g00003.1 FANhyb_rscf00000676.1.g00007.1 FANhyb_rscf00000678.1.g00001.1 FANhyb_rscf00000678.1.g00002.1 FANhyb_rscf00000683.1.g00003.1 FANhyb_rscf00000684.1.g00004.1 FANhyb_rscf00000686.1.g00005.1 FANhyb_rscf00000687.1.g00007.1 FANhyb_rscf00000691.1.g00003.1
FANhyb_rscf00000691.1.g00004.1 FANhyb_rscf00000691.1.g00005.1 FANhyb_rscf00000693.1.g00002.1 FANhyb_rscf00000705.1.g00003.1 FANhyb_rscf00000705.1.g00004.1 FANhyb_rscf00000727.1.g00001.1 FANhyb_rscf00000727.1.g00002.1 FANhyb_rscf00000728.1.g00005.1 FANhyb_rscf00000730.1.g00001.1 FANhyb_rscf00000738.1.g00001.1 FANhyb_rscf00000758.1.g00005.1 FANhyb_rscf00000760.1.g00004.1 FANhyb_rscf00000762.1.g00002.1 FANhyb_rscf00000768.1.g00001.1 FANhyb_rscf00000770.1.g00003.1 FANhyb_rscf00000772.1.g00006.1 FANhyb_rscf00000772.1.g00007.1 FANhyb_rscf00000782.1.g00007.1 FANhyb_rscf00000796.1.g00005.1 FANhyb_rscf00000810.1.g00003.1 FANhyb_rscf00000829.1.g00001.1 FANhyb_rscf00000830.1.g00002.1 FANhyb_rscf00000841.1.g00002.1 FANhyb_rscf00000852.1.g00004.1 FANhyb_rscf00000864.1.g00006.1
FANhyb_rscf00000874.1.g00003.1 FANhyb_rscf00000875.1.g00001.1 FANhyb_rscf00000879.1.g00003.1 FANhyb_rscf00000880.1.g00001.1 FANhyb_rscf00000889.1.g00005.1 FANhyb_rscf00000890.1.g00004.1 FANhyb_rscf00000893.1.g00003.1 FANhyb_rscf00000899.1.g00002.1 FANhyb_rscf00000906.1.g00002.1 FANhyb_rscf00000912.1.g00006.1 FANhyb_rscf00000923.1.g00002.1 FANhyb_rscf00000951.1.g00002.1 FANhyb_rscf00000956.1.g00005.1 FANhyb_rscf00000989.1.g00004.1 FANhyb_rscf00000995.1.g00007.1 FANhyb_rscf00001003.1.g00001.1 FANhyb_rscf00001003.1.g00002.1 FANhyb_rscf00001014.1.g00005.1 FANhyb_rscf00001031.1.g00003.1 FANhyb_rscf00001034.1.g00004.1 FANhyb_rscf00001036.1.g00002.1 FANhyb_rscf00001081.1.g00001.1 FANhyb_rscf00001082.1.g00002.1 FANhyb_rscf00001085.1.g00002.1 FANhyb_rscf00001094.1.g00002.1
FANhyb_rscf00001097.1.g00004.1 FANhyb_rscf00001105.1.g00001.1 FANhyb_rscf00001109.1.g00006.1 FANhyb_rscf00001121.1.g00002.1 FANhyb_rscf00001122.1.g00001.1 FANhyb_rscf00001122.1.g00002.1 FANhyb_rscf00001137.1.g00003.1 FANhyb_rscf00001155.1.g00002.1 FANhyb_rscf00001192.1.g00001.1 FANhyb_rscf00001200.1.g00004.1 FANhyb_rscf00001203.1.g00002.1 FANhyb_rscf00001219.1.g00008.1 FANhyb_rscf00001224.1.g00001.1 FANhyb_rscf00001226.1.g00002.1 FANhyb_rscf00001235.1.g00001.1 FANhyb_rscf00001236.1.g00001.1 FANhyb_rscf00001237.1.g00002.1 FANhyb_rscf00001238.1.g00003.1 FANhyb_rscf00001255.1.g00004.1 FANhyb_rscf00001258.1.g00001.1 FANhyb_rscf00001260.1.g00002.1 FANhyb_rscf00001275.1.g00004.1 FANhyb_rscf00001320.1.g00001.1 FANhyb_rscf00001333.1.g00003.1 FANhyb_rscf00001348.1.g00002.1
FANhyb_rscf00001353.1.g00002.1 FANhyb_rscf00001377.1.g00003.1 FANhyb_rscf00001408.1.g00001.1 FANhyb_rscf00001416.1.g00002.1 FANhyb_rscf00001418.1.g00001.1 FANhyb_rscf00001418.1.g00004.1 FANhyb_rscf00001436.1.g00001.1 FANhyb_rscf00001448.1.g00004.1 FANhyb_rscf00001448.1.g00005.1 FANhyb_rscf00001455.1.g00001.1 FANhyb_rscf00001460.1.g00003.1 FANhyb_rscf00001469.1.g00002.1 FANhyb_rscf00001476.1.g00002.1 FANhyb_rscf00001490.1.g00001.1 FANhyb_rscf00001502.1.g00001.1 FANhyb_rscf00001533.1.g00001.1 FANhyb_rscf00001549.1.g00005.1 FANhyb_rscf00001614.1.g00001.1 FANhyb_rscf00001644.1.g00001.1 FANhyb_rscf00001646.1.g00004.1 FANhyb_rscf00001647.1.g00002.1 FANhyb_rscf00001686.1.g00002.1 FANhyb_rscf00001701.1.g00002.1 FANhyb_rscf00001704.1.g00002.1 FANhyb_rscf00001715.1.g00002.1
FANhyb_rscf00001734.1.g00002.1 FANhyb_rscf00001740.1.g00002.1 FANhyb_rscf00001755.1.g00002.1 FANhyb_rscf00001783.1.g00001.1 FANhyb_rscf00001785.1.g00002.1 FANhyb_rscf00001798.1.g00003.1 FANhyb_rscf00001802.1.g00001.1 FANhyb_rscf00001825.1.g00001.1 FANhyb_rscf00001845.1.g00001.1 FANhyb_rscf00001895.1.g00001.1 FANhyb_rscf00001900.1.g00001.1 FANhyb_rscf00001911.1.g00002.1 FANhyb_rscf00001968.1.g00001.1 FANhyb_rscf00001989.1.g00001.1 FANhyb_rscf00002000.1.g00001.1 FANhyb_rscf00002118.1.g00003.1 FANhyb_rscf00002141.1.g00002.1 FANhyb_rscf00002144.1.g00002.1 FANhyb_rscf00002154.1.g00001.1 FANhyb_rscf00002178.1.g00002.1 FANhyb_rscf00002205.1.g00001.1 FANhyb_rscf00002249.1.g00002.1 FANhyb_rscf00002281.1.g00001.1 FANhyb_rscf00002281.1.g00002.1 FANhyb_rscf00002284.1.g00002.1
FANhyb_rscf00002286.1.g00002.1 FANhyb_rscf00002313.1.g00001.1 FANhyb_rscf00002313.1.g00002.1 FANhyb_rscf00002335.1.g00001.1 FANhyb_rscf00002336.1.g00001.1 FANhyb_rscf00002484.1.g00002.1 FANhyb_rscf00002485.1.g00001.1 FANhyb_rscf00002489.1.g00001.1 FANhyb_rscf00002503.1.g00001.1 FANhyb_rscf00002513.1.g00001.1 FANhyb_rscf00002544.1.g00001.1 FANhyb_rscf00002575.1.g00001.1 FANhyb_rscf00002599.1.g00001.1 FANhyb_rscf00002601.1.g00001.1 FANhyb_rscf00002614.1.g00002.1 FANhyb_rscf00002647.1.g00002.1 FANhyb_rscf00002656.1.g00001.1 FANhyb_rscf00002676.1.g00001.1 FANhyb_rscf00002677.1.g00003.1 FANhyb_rscf00002718.1.g00001.1 FANhyb_rscf00002722.1.g00002.1 FANhyb_rscf00002739.1.g00001.1 FANhyb_rscf00002778.1.g00002.1 FANhyb_rscf00002804.1.g00001.1 FANhyb_rscf00002821.1.g00002.1
FANhyb_rscf00002855.1.g00001.1 FANhyb_rscf00002943.1.g00001.1 FANhyb_rscf00003062.1.g00001.1 FANhyb_rscf00003095.1.g00001.1 FANhyb_rscf00003137.1.g00001.1 FANhyb_rscf00003254.1.g00001.1 FANhyb_rscf00003274.1.g00001.1 FANhyb_rscf00003327.1.g00001.1 FANhyb_rscf00003654.1.g00001.1 FANhyb_rscf00003657.1.g00001.1 FANhyb_rscf00003688.1.g00001.1 FANhyb_rscf00003720.1.g00001.1 FANhyb_rscf00003742.1.g00001.1 FANhyb_rscf00003760.1.g00001.1 FANhyb_rscf00003788.1.g00001.1 FANhyb_rscf00003833.1.g00002.1 FANhyb_rscf00003909.1.g00001.1 FANhyb_rscf00003921.1.g00001.1 FANhyb_rscf00004011.1.g00001.1 FANhyb_rscf00004036.1.g00001.1 FANhyb_rscf00004041.1.g00001.1 FANhyb_rscf00004067.1.g00001.1 FANhyb_rscf00004089.1.g00001.1 FANhyb_rscf00004106.1.g00001.1 FANhyb_rscf00004111.1.g00001.1
FANhyb_rscf00004179.1.g00001.1 FANhyb_rscf00004202.1.g00002.1 FANhyb_rscf00004204.1.g00001.1 FANhyb_rscf00004225.1.g00001.1 FANhyb_rscf00004226.1.g00001.1 FANhyb_rscf00004230.1.g00001.1 FANhyb_rscf00004259.1.g00001.1 FANhyb_rscf00004293.1.g00001.1 FANhyb_rscf00004341.1.g00001.1 FANhyb_rscf00004368.1.g00001.1 FANhyb_rscf00004376.1.g00001.1 FANhyb_rscf00004514.1.g00001.1 FANhyb_rscf00004529.1.g00001.1 FANhyb_rscf00004562.1.g00001.1 FANhyb_rscf00004596.1.g00001.1 FANhyb_rscf00004625.1.g00001.1 FANhyb_rscf00004625.1.g00002.1 FANhyb_rscf00004728.1.g00001.1 FANhyb_rscf00004781.1.g00001.1 FANhyb_rscf00004840.1.g00001.1 FANhyb_rscf00004856.1.g00001.1 FANhyb_rscf00005105.1.g00001.1 FANhyb_rscf00005105.1.g00002.1 FANhyb_rscf00005165.1.g00002.1 FANhyb_rscf00005249.1.g00001.1
FANhyb_rscf00005431.1.g00001.1 FANhyb_rscf00005454.1.g00002.1 FANhyb_rscf00005594.1.g00002.1 FANhyb_rscf00005633.1.g00001.1 FANhyb_rscf00005738.1.g00001.1 FANhyb_rscf00005747.1.g00001.1 FANhyb_rscf00005783.1.g00001.1 FANhyb_rscf00005834.1.g00001.1 FANhyb_rscf00005867.1.g00001.1 FANhyb_rscf00006059.1.g00001.1 FANhyb_rscf00006181.1.g00001.1 FANhyb_rscf00006351.1.g00001.1 FANhyb_rscf00006472.1.g00001.1 FANhyb_rscf00006475.1.g00001.1 FANhyb_rscf00006626.1.g00001.1 FANhyb_rscf00006677.1.g00001.1 FANhyb_rscf00006686.1.g00001.1 FANhyb_rscf00006697.1.g00001.1 FANhyb_rscf00006810.1.g00001.1 FANhyb_rscf00007004.1.g00001.1 FANhyb_rscf00007107.1.g00001.1 FANhyb_rscf00007205.1.g00002.1 FANhyb_rscf00007222.1.g00001.1 FANhyb_rscf00007401.1.g00001.1 FANhyb_rscf00007450.1.g00001.1
FANhyb_rscf00007477.1.g00001.1

Regulon: FANhyb_rscf00000382.1.g00007.1 targets
